Ligand: CRLF1
Organism: Pan troglodytes

Receptors in cell-cell communication lists:
- CNTFR: listed by ConnectomeDB2025; inferred from the human pair; PMID 10966616, 23355913
- IL6ST: listed by ConnectomeDB2025; inferred from the human pair; PMID 10966616, 11285233, 11294841